# Glycosaminoglycan biosynthesis - chondroitin sulfate / dermatan sulfate - Montipora capricornis (leaf plate montipora)
KEGG pathway mcaz00532
Organism: Montipora capricornis (leaf plate montipora) (Eukaryotes > Animals > other Eumetazoa > Cnidarians)
The steps and any description are KEGG's general ones. This genome's genes are matched to them by orthology.
Only part of this genome's gene assignments is listed here.
Class: Metabolism > Glycan biosynthesis and metabolism

Glycosaminoglycan biosynthesis, linkage tetrasaccharide (module M00057, complete in this genome)
1) [Protein]-L-serine => (Xyl)1 (Ser)1. UDP-D-xylose + [Protein]-L-serine <=> UDP + G00154 (R05925, EC 2.4.2.26). Catalysed by protein xylosyltransferase: 138014589.
2) (Xyl)1 (Ser)1 => (Gal)1 (Xyl)1 (Ser)1. UDP-D-galactose + G00154 <=> UDP + G00155 (R05926, EC 2.4.1.133). Catalysed by xylosylprotein 4-beta-galactosyltransferase: 138043204.
3) (Gal)1 (Xyl)1 (Ser)1 => (Gal)2 (Xyl)1 (Ser)1. UDP-D-galactose + G00155 <=> UDP + G00156 (R05927, EC 2.4.1.134). Catalysed by galactosylxylosylprotein 3-beta-galactosyltransferase: 138028397.
4) (Gal)2 (Xyl)1 (Ser)1 => (Gal)2 (GlcA)1 (Xyl)1 (Ser)1. UDP-D-glucuronate + G00156 <=> UDP + G00157 (R05928, EC 2.4.1.135). Catalysed by galactosylgalactosylxylosylprotein 3-beta-glucuronosyltransferase 3: 138032921, 138032923, 138043767.

Glycosaminoglycan biosynthesis, chondroitin sulfate backbone (module M00058, complete in this genome)
1) (Gal)2 (GlcA)1 (Xyl)1 (Ser)1 => (Gal)2 (GalNAc)1 (GlcA)1 (Xyl)1 (Ser)1. UDP-N-acetyl-D-galactosamine + G00157 <=> UDP + G00158 (R05929, EC 2.4.1.174). Catalysed by chondroitin sulfate N-acetylgalactosaminyltransferase 1/2: 138048757.
2) (Gal)2 (GalNAc)1 (GlcA)1 (Xyl)1 (Ser)1 => (Gal)2 (GalNAc)1 (GlcA)2 (Xyl)1 (Ser)1. UDP-D-glucuronate + G00158 <=> UDP + G00159 (R05931, EC 2.4.1.226). Catalysed by chondroitin polymerizing factor: 138040567.
3) (Gal)2 (GalNAc)1 (GlcA)2 (Xyl)1 (Ser)1 => (Gal)2 (GalNAc)2 (GlcA)2 (Xyl)1 (Ser)1. UDP-N-acetyl-D-galactosamine + G00159 <=> UDP + G00160 (R05932, EC 2.4.1.175). Catalysed by chondroitin polymerizing factor: 138040567.

Other genes on the map
- 138023124: carbohydrate sulfotransferase 10-like [K01017; EC 2.8.2.5]
- 138023824: carbohydrate sulfotransferase 11-like [K01017; EC 2.8.2.5]
- 138025615: carbohydrate sulfotransferase 14-like [K01017; EC 2.8.2.5]
- 138028722: carbohydrate sulfotransferase 11-like isoform X1 [K01017; EC 2.8.2.5]
- 138043793: carbohydrate sulfotransferase 11-like isoform X1 [K01017; EC 2.8.2.5]
- 138050442: carbohydrate sulfotransferase 11-like isoform X1 [K01017; EC 2.8.2.5]
- 138024180: carbohydrate sulfotransferase 3-like [K01020; EC 2.8.2.17]
- 138024499: carbohydrate sulfotransferase 3-like [K01020; EC 2.8.2.17]
- 138053807: dermatan/chondrotin sulfate uronyl 2-O-sulfotransferase UST [K03193; EC 2.8.2.-]
- 138017523: dermatan 4-sulfotransferase 1 [K08105; EC 2.8.2.35]

Modules complete in this genome
- Glycosaminoglycan biosynthesis, linkage tetrasaccharide (M00057)
- Glycosaminoglycan biosynthesis, chondroitin sulfate backbone (M00058)
